Cationic antimicrobial peptide (CAMP) resistance - Lacrimispora sinapis
KEGG pathway lsia01503
Organism: Lacrimispora sinapis (Prokaryotes > Bacteria > Clostridia > Lacrimispora)
Projected from a reference pathway through KEGG orthologs, so not all of it need apply to this organism.
Only part of this genome's gene assignments is listed here.
Class: Human Diseases > Drug resistance: antimicrobial

Cationic antimicrobial peptides (CAMPs) play an important role in host defense against microbial infection and are key components of the innate immune response. These are found among all classes of life ranging from prokaryotes to humans. In addition to the natural peptides, thousands of synthetic variants have been produced. CAMPs weaken the integrity of the bacterial inner and outer membranes and subsequently kill bacterial cells. On the other hand, bacteria have developed a number of mechanisms against CAMPs. These resistance mechanisms include decreased affinity to CAMPs by substitution of anionic cell surface constituents with cationic molecules; biosynthesis and crosslinking of cell envelope components; external trapping mechanisms that bind or neutralize the CAMPs by direct secretion of proteins, or the release of CAMPs binding molecules from the host cell surface; membrane efflux pumps; and production of peptidases.

Interactions and regulation (reference wiring, genes placed by orthology):
* VIG27_02310 [acrA] binds VIG27_02315 [acrB].

Genes:
* VIG27_05200: N-acetylmuramoyl-L-alanine amidase [K01448; EC 3.5.1.28]
* VIG27_02310: efflux RND transporter periplasmic adaptor subunit [K03585]
* VIG27_02315: efflux RND transporter permease subunit [K18138]
